EMBL GEMs Paracoccus versutus DSM 582: Nitrogen metabolism
Organism: Paracoccus versutus DSM 582
14 reactions and 16 genes.
The model file names no subsystems; reactions are grouped by the subsystem or pathway that their identifiers have in BiGG, VMH, KEGG or MetaCyc, so a group may be only a fragment of its pathway.

1. Allantoinase (ALLTN), EC 3.5.2.5
   Allantoin + H2O -> Allantoate + H+  (cytosol)
   Genes: WP_036756415.1

2. Carbamate kinase (CBMKr), EC 2.7.2.2
   ATP + CO2 + Ammonium <-> ADP + Carbamoyl phosphate + 2 H+  (cytosol)
   Genes: WP_036759511.1

3. Cyanate aminohydrolase (CYNTAH), EC 4.2.1.104
   Cyanate + 3 H+ + Bicarbonate -> 2 CO2 + Ammonium  (cytosol)

4. L-glutamate ferredoxin oxidoreductase (GLMS_syn), EC 1.4.7.1
   2-Oxoglutarate + L-Glutamine + 2 H+ + 2 Reduced ferredoxin -> 2 L-Glutamate + 2 Oxidized ferredoxin  (cytosol)
   Genes: WP_036751910.1

5. GLYCL 2 (GLYCL_2), EC 2.1.2.10
   CO2 + 5,10-Methylenetetrahydrofolate + NADH + Ammonium -> Glycine + NAD+ + 5,6,7,8-Tetrahydrofolate  (cytosol)
   Genes: WP_036750924.1 or WP_036757130.1 or WP_036759586.1

6. Carboxylic acid dissociation (H2CO3D)
   CO2 + H2O <-> Carbonic acid  (cytosol)
   Genes: WP_036751485.1

7. Nitrate reductase (Ubiquinol-8) (NO3R1bpp)
   Ubiquinol-8 [cytosol] + Nitrate [periplasm] -> Ubiquinone-8 [cytosol] + H2O [periplasm] + Nitrite [periplasm]
   Genes: (WP_036759925.1 and WP_036759926.1 and WP_036759928.1) or (WP_036759925.1 and WP_036759926.1 and WP_036759928.1 and WP_036760454.1 and WP_036760456.1)

8. Nitrate reductase (Menaquinol-8) (periplasm) (NO3R2bpp), EC 1.7.99.4
   Menaquinol 8 [cytosol] + Nitrate [periplasm] -> Menaquinone 8 [cytosol] + H2O [periplasm] + Nitrite [periplasm]
   Genes: WP_036759925.1 and WP_036759926.1 and WP_036759928.1

9. Nitric oxide dioxygenase (NODOx), EC 1.14.12.17
   NADH + 2 Nitric oxide + 2 O2 -> H+ + NAD+ + 2 Nitrate  (cytosol)
   Genes: WP_036757641.1

10. Ferredoxin-nitrate reductase (NAR_syn), EC 1.7.7.2
   2 H+ + Nitrate + 2 Reduced ferredoxin -> H2O + Nitrite + 2 Oxidized ferredoxin  (cytosol)
   Genes: WP_036753440.1

11. Nitrate reductase (Cytochrome c) periplasmic (NO3R3pp)
   4 H+ [cytosol] + Nitrate [cytosol] + 2 Ferrocytochrome C [cytosol] -> H2O [cytosol] + Nitrite [cytosol] + 2 H+ [periplasm] + 2 Ferricytochrome c [cytosol]

12. Nitric oxide dioxygenase (NODOy), EC 1.14.12.17
   NADPH + 2 Nitric oxide + 2 O2 -> H+ + NADP+ + 2 Nitrate  (cytosol)
   Genes: WP_036757641.1

13. Nitric Oxide reductase (cytochrome b) periplasmic (NORZpp)
   Menaquinol 8 [cytosol] + 2 Nitric oxide [periplasm] -> Menaquinone 8 [cytosol] + H2O [periplasm] + Nitrous oxide [periplasm]
   Genes: WP_036751959.1

14. Ureidoglycolate hydrolase (UGLYCH), EC 3.5.3.19
   2 H+ + H2O + (-)-Ureidoglycolate -> CO2 + Glyoxylate + 2 Ammonium  (cytosol)
   Genes: WP_036760810.1